# Ether lipid metabolism - Cryptotermes secundus (drywood termite)
KEGG pathway csec00565
Organism: Cryptotermes secundus (drywood termite) (Eukaryotes > Animals > Insects > other Insecta)
Projected from a reference pathway through KEGG orthologs, so not all of it need apply to this organism.
Class: Metabolism > Lipid metabolism

[Reactions]
* 1-(1-Alkenyl)-sn-glycero-3-phosphocholine => sn-Glycero-3-phosphocholine. 1-(1-Alkenyl)-sn-glycero-3-phosphocholine + H2O <=> Aldehyde + sn-Glycero-3-phosphocholine (R02745, EC 3.3.2.2). Catalysed by alkenylglycerophosphocholine hydrolase: 111872120.
* sn-Glycero-3-phosphoethanolamine => 1-(1-Alkenyl)-sn-glycero-3-phosphoethanolamine. 1-(1-Alkenyl)-sn-glycero-3-phosphoethanolamine + H2O <=> Aldehyde + sn-Glycero-3-phosphoethanolamine (R03415, EC 3.3.2.2). Catalysed by alkenylglycerophosphocholine hydrolase: 111872120.
* O-1-Alk-1-enyl-2-acyl-sn-glycero-3-phosphoethanolamine => 1-(1-Alkenyl)-sn-glycero-3-phosphoethanolamine. O-1-Alk-1-enyl-2-acyl-sn-glycero-3-phosphoethanolamine + H2O <=> 1-(1-Alkenyl)-sn-glycero-3-phosphoethanolamine + Carboxylate (R07379, EC 3.1.1.4). Catalysed by secretory phospholipase A2: 111863777, 111869405, 111869415, 111869639, 111871274, 111872966; calcium-independent phospholipase A2: iPLA2-VIA (111875780).
* 1-(1-Alkenyl)-sn-glycero-3-phosphoethanolamine => 1-(1-Alkenyl)-sn-glycero-3-phosphate. 1-(1-Alkenyl)-sn-glycero-3-phosphoethanolamine + H2O <=> 1-(1-Alkenyl)-sn-glycero-3-phosphate + Ethanolamine (R07388, EC 3.1.4.39). Catalysed by lysophospholipase D: 111873447, GDPD1.
* O-1-Alk-1-enyl-2-acyl-sn-glycero-3-phosphoethanolamine <=> 1-Alkenyl-2-acylglycerol. O-1-Alk-1-enyl-2-acyl-sn-glycero-3-phosphoethanolamine + CMP <=> 1-Alkenyl-2-acylglycerol + CDP-ethanolamine (R07384, EC 2.7.8.1). Catalysed by ethanolaminephosphotransferase: 111872113; choline/ethanolamine phosphotransferase: bbc (111872974).
* O-1-Alk-1-enyl-2-acyl-sn-glycero-3-phosphoethanolamine => 2-Acyl-1-(1-alkenyl)-sn-glycero-3-phosphate. O-1-Alk-1-enyl-2-acyl-sn-glycero-3-phosphoethanolamine + H2O <=> 2-Acyl-1-(1-alkenyl)-sn-glycero-3-phosphate + Ethanolamine (R07385, EC 3.1.4.4). Catalysed by phospholipase D1/2: Pld (111863755); phospholipase D3/4: 111864672.
* 1-Alkyl-2-acetyl-sn-glycerol => 2-Acetyl-1-alkyl-sn-glycero-3-phosphocholine. CDP-choline + 1-Alkyl-2-acetyl-sn-glycerol <=> CMP + 2-Acetyl-1-alkyl-sn-glycero-3-phosphocholine (R04321, EC 2.7.8.2). Catalysed by choline/ethanolamine phosphotransferase: bbc.
* 2-Acetyl-1-alkyl-sn-glycero-3-phosphocholine => 1-Organyl-2-lyso-sn-glycero-3-phosphocholine. 2-Acetyl-1-alkyl-sn-glycero-3-phosphocholine + H2O <=> 1-Organyl-2-lyso-sn-glycero-3-phosphocholine + Acetate (R04452, EC 3.1.1.47). Catalysed by platelet-activating factor acetylhydrolase: 111865647; platelet-activating factor acetylhydrolase IB subunit alpha: Lis-1 (111866268); platelet-activating factor acetylhydrolase IB subunit beta/gamma: Paf-AHalpha (111870534).
* 1-Organyl-2-lyso-sn-glycero-3-phosphocholine => 2-Acetyl-1-alkyl-sn-glycero-3-phosphocholine. Acetyl-CoA + 1-Organyl-2-lyso-sn-glycero-3-phosphocholine <=> CoA + 2-Acetyl-1-alkyl-sn-glycero-3-phosphocholine (R03437, EC 2.3.1.67). Catalysed by lysophosphatidylcholine acyltransferase / lyso-PAF acetyltransferase: LPCAT (111872410).
* 1-Organyl-2-lyso-sn-glycero-3-phosphocholine => 1-Radyl-2-acyl-sn-glycero-3-phosphocholine. Acyl-CoA + 1-Organyl-2-lyso-sn-glycero-3-phosphocholine <=> CoA + 1-Radyl-2-acyl-sn-glycero-3-phosphocholine (R03438, EC 2.3.1.23). Catalysed by lysophosphatidylcholine acyltransferase / lyso-PAF acetyltransferase: LPCAT.
* 1-Radyl-2-acyl-sn-glycero-3-phosphocholine => 1-Organyl-2-lyso-sn-glycero-3-phosphocholine. 1-Radyl-2-acyl-sn-glycero-3-phosphocholine + H2O <=> 1-Organyl-2-lyso-sn-glycero-3-phosphocholine + Carboxylate (R07387, EC 3.1.1.4). Catalysed by secretory phospholipase A2: 111863777, 111869405, 111869415, 111869639, 111871274, 111872966; calcium-independent phospholipase A2: iPLA2-VIA.
* 2-Acyl-1-alkyl-sn-glycero-3-phosphate => 1-Alkyl-2-acylglycerol. 2-Acyl-1-alkyl-sn-glycero-3-phosphate + H2O <=> 1-Alkyl-2-acylglycerol + Orthophosphate (R04162, EC 3.1.3.4). Catalysed by phospholipid phosphatase: 111863269, 111872025, 111875198.
* 1-Alkyl-2-acylglycerol => 1-Alkyl-2-acylglycerophosphoethanolamine. CDP-ethanolamine + 1-Alkyl-2-acylglycerol <=> CMP + 1-Alkyl-2-acylglycerophosphoethanolamine (R06364, EC 2.7.8.1). Catalysed by ethanolaminephosphotransferase: 111872113; choline/ethanolamine phosphotransferase: bbc.
* 1-Alkyl-2-acylglycerophosphoethanolamine => O-1-Alk-1-enyl-2-acyl-sn-glycero-3-phosphoethanolamine. 1-Alkyl-2-acylglycerophosphoethanolamine + 2 Ferrocytochrome b5 + Oxygen + 2 H+ <=> O-1-Alk-1-enyl-2-acyl-sn-glycero-3-phosphoethanolamine + 2 Ferricytochrome b5 + 2 H2O (R04571, EC 1.14.19.77). Catalysed by plasmanylethanolamine desaturase: Kua (111870424).
* 1-Alkyl-2-acylglycerol => 1-Radyl-2-acyl-sn-glycero-3-phosphocholine. 1-Alkyl-2-acylglycerol + CDP-choline <=> 1-Radyl-2-acyl-sn-glycero-3-phosphocholine + CMP (R07389, EC 2.7.8.2). Catalysed by choline/ethanolamine phosphotransferase: bbc.
* Acylglycerone phosphate => O-Alkylglycerone phosphate. Acylglycerone phosphate + Long-chain alcohol <=> O-Alkylglycerone phosphate + Long-chain acid anion (R04311, EC 2.5.1.26). Catalysed by alkyldihydroxyacetonephosphate synthase: Agps (111869769).

[Other genes on the map]
* [EC:3.1.4.39]
